MapMan bin: Redox homeostasis > tocopherol biosynthesis > tocopherol cyclase (VTE1/TC)
Species: Triticum turgidum
Database: MapMan bin assignment (PLAZA 5.0)
Identifier: 10.6.5
Parent bin: Redox homeostasis > tocopherol biosynthesis

Genes assigned to this bin (2):
- TRITD1Av1G143230
- TRITD1Bv1G135680
